Isoleucine, leucine, valine biosynthesis in Candidatus Protofrankia datiscae Dg1

Genome GCF_000177615.2 (Actinomycetota); 10 of 11 orthologous groups present.

- IlvA, Threonine deaminase (COG1171; EC 4.3.1.19): FSYMDG_RS19195 (WP_237702861.1, 399 aa)
  L-threonine = 2-oxobutanoate + NH4(+)
- IlvB, Acetolactate synthase large subunit (COG0028; EC 2.2.1.6): FSYMDG_RS18530 (WP_258165242.1, 670 aa)
  2 pyruvate + H(+) = (2S)-2-acetolactate + CO2
- IlvH, Acetolactate synthase small subunit (COG0440; EC 2.2.1.6): FSYMDG_RS18525 (WP_013874918.1, 174 aa)
  2 pyruvate + H(+) = (2S)-2-acetolactate + CO2
- IlvC, Ketol-acid reductoisomerase (COG0059; EC 1.1.1.86): FSYMDG_RS18520 (WP_013874917.1, 333 aa)
  (1) (2R)-2,3-dihydroxy-3-methylbutanoate + NADP(+) = (2S)-2-acetolactate + NADPH + H(+). (2) (2R,3R)-2,3-dihydroxy-3-methylpentanoate + NADP(+) = (S)-2-ethyl-2-hydroxy-3-oxobutanoate + NADPH + H(+)
- IlvD, Dihydroxyacid dehydratase (COG0129; EC 4.2.1.9): FSYMDG_RS22120 (WP_013875598.1, 616 aa)
  (2R)-2,3-dihydroxy-3-methylbutanoate = 3-methyl-2-oxobutanoate + H2O
- LeuA, Isopropylmalate synthase (COG0119; EC 2.3.3.13): FSYMDG_RS09865 (WP_013873380.1, 309 aa), FSYMDG_RS13855 (WP_013874049.1, 388 aa), FSYMDG_RS18435 (WP_013874898.1, 526 aa), FSYMDG_RS18505 (WP_043603983.1, 569 aa)
  3-methyl-2-oxobutanoate + acetyl-CoA + H2O = (2S)-2-isopropylmalate + CoA + H(+)
- LeuC, 3-isopropylmalate dehydratase large subunit (COG0065; EC 4.2.1.33): FSYMDG_RS18265 (WP_013874865.1, 465 aa)
  (2R,3S)-3-isopropylmalate = (2S)-2-isopropylmalate
- LeuD, 3-isopropylmalate dehydratase small subunit (COG0066; EC 4.2.1.33): FSYMDG_RS18260 (WP_013874864.1, 205 aa)
  (2R,3S)-3-isopropylmalate = (2S)-2-isopropylmalate
- IlvE, Branched-chain amino acid aminotransferase (COG0115; EC 2.6.1.42): FSYMDG_RS18490 (WP_013874910.1, 309 aa), FSYMDG_RS28450 (WP_013873777.1, 339 aa)
  L-leucine + 2-oxoglutarate = 4-methyl-2-oxopentanoate + L-glutamate
- AspB, Alanine aminotransferase (COG0436; EC 2.6.1.2): FSYMDG_RS03105 (WP_013872143.1, 435 aa), FSYMDG_RS04130 (WP_083828427.1, 473 aa), FSYMDG_RS04355 (WP_050803684.1, 405 aa), FSYMDG_RS19595 (WP_013875129.1, 402 aa), FSYMDG_RS21945 (WP_013875561.1, 423 aa)
  L-alanine + 2-oxoglutarate = pyruvate + L-glutamate
Not found in this genome: TyrB (COG1448)
